A KEGG organism pathway
Organism: Pseudonocardia broussonetiae (Prokaryotes > Bacteria > Actinomycetota > Pseudonocardia)
Genes are placed on KEGG's reference pathway by orthology. The organism may not use every step.

Genes
  secD (HOP40_23670): protein translocase subunit SecD [K03072]
  secF (HOP40_23675): protein translocase subunit SecF [K03074]
  secE (HOP40_11945): preprotein translocase subunit SecE [K03073]
  secG (HOP40_24165): preprotein translocase subunit SecG [K03075]
  secY (HOP40_12245): preprotein translocase subunit SecY [K03076]
  yajC (HOP40_23665): preprotein translocase subunit YajC [K03210]
  yidC (HOP40_07970): membrane protein insertase YidC [K03217]
  yidC (HOP40_17180): membrane protein insertase YidC [K03217]
  secA (HOP40_13725): preprotein translocase subunit SecA [K03070; EC 7.4.2.8]
  ftsY (HOP40_34235): signal recognition particle-docking protein FtsY [K03110]
  ffh (HOP40_34200): signal recognition particle protein [K03106; EC 3.6.5.4]
  tatA (HOP40_01235): Sec-independent protein translocase subunit TatA [K03116]
  tatA (HOP40_25020): Sec-independent protein translocase subunit TatA [K03116]
  tatB (HOP40_03090): Sec-independent protein translocase subunit TatB [K03117]
  tatC (HOP40_25025): twin-arginine translocase subunit TatC [K03118]
  HOP40_02255: TraM recognition domain-containing protein
  HOP40_04245: type IV secretory system conjugative DNA transfer family protein
  HOP40_06765: TraM recognition domain-containing protein
  HOP40_34940: type IV secretory system conjugative DNA transfer family protein

Name of this pathway: Bacterial secretion system - Pseudonocardia broussonetiae
KEGG pathway pbro03070
Class: Environmental Information Processing > Membrane transport

Gram-negative bacteria secrete a wide range of proteins whose functions include biogenesis of organelles, such as pilli and flagella, nutrient acquisition, virulence, and efflux of drugs and other toxins. Six distinct secretion systems have been shown to mediate protein export through the inner and outer membranes of Gram-negative bacteria. These pathways are highly conserved throughout the Gram-negative bacterial species. In Gram-positive bacteria, secreted proteins are commonly translocated across the single membrane by the Sec pathway or the two-arginine (Tat) pathway.
